Glycogen biosynthesis in Alteromonas pelagimontana

Class: Glycan biosynthesis. Proteins placed by automatic annotation (unreviewed entries).

Member: glucose-1-phosphate adenylyltransferase (EC 2.7.7.27). Genes: glgC (CA267_001120, A0A6M4M8K5)
  alpha-D-glucose 1-phosphate + ATP + H(+) = ADP-alpha-D-glucose + diphosphate [RHEA:12120]
Member: starch synthase (EC 2.4.1.21). Genes: glgA (CA267_011170, A0A6M4MIF8)
  [(1->4)-alpha-D-glucosyl](n) + ADP-alpha-D-glucose = [(1->4)-alpha-D-glucosyl](n+1) + ADP + H(+) [RHEA:18189]
Other members. Genes: glgB (CA267_017615, A0A6M4MIJ9)
